Lactobacillus sp. Marseille-P3519 strain Marseille-P3519 (Tjmoutinho/Lactobacillus): Fatty acid biosynthesis
Organism: Lactobacillus sp.
18 reactions and 4 genes.
The model file names no subsystems; reactions are grouped by the subsystem or pathway that their identifiers have in BiGG, VMH, KEGG or MetaCyc, so a group may be only a fragment of its pathway.

reaction | equation | compartment | EC | gene rule | PMID
rxn05324_c: Dodecanoyl-[acyl-carrier protein]:malonyl-CoA C-acyltransferase(decarboxylating, oxoacyl- and enoyl-reducing) | NADH + 2 H+ + (2E)-Dodecenoyl-[acp] → NAD + Dodecanoyl-ACP | cytosol | 1.3.1.9, 2.3.1.86 | 1926284_._3_._peg_._910 | -
rxn05345_c: dodecanoyl-[acyl-carrier-protein]:malonyl-[acyl-carrier-protein] C-acyltransferase (decarboxylating) | Dodecanoyl-ACP + Malonyl-acyl-carrierprotein- → CO2 + 3-oxotetradecanoyl-acp + ACP | cytosol | 2.3.1.179, 2.3.1.180, 2.3.1.41 | 1926284_._3_._peg_._900 and 1926284_._3_._peg_._904 | -
rxn05458_c: [Acyl-carrier-protein] acetyltransferase | CoA + H+ + hexadecanoyl-acp ⇌ Palmitoyl-CoA + ACP | cytosol | - | 1926284_._3_._peg_._902 | -
rxn05465_c: Malonyl-CoA:[acyl-carrier-protein] S-malonyltransferase | H+ + Malonyl-CoA + ACP ⇌ CoA + Malonyl-acyl-carrierprotein- | cytosol | 2.3.1.39, 2.3.1.85, 2.3.1.86 | 1926284_._3_._peg_._902 | -
rxn05346_c: butyryl-[acyl-carrier protein]:malonyl-[acyl-carrier-protein] C-acyltransferase (decarboxylating) | Butyryl-ACP + Malonyl-acyl-carrierprotein- → CO2 + 3-Oxohexanoyl-[acp] + ACP | cytosol | 2.3.1.179, 2.3.1.180, 2.3.1.41 | 1926284_._3_._peg_._900 and 1926284_._3_._peg_._904 | -
rxn05349_c: acetyl-CoA:[acyl-carrier-protein] S-acetyltransferase | Acetyl-CoA + ACP ⇌ CoA + Acetyl-ACP | cytosol | 2.3.1.179, 2.3.1.180, 2.3.1.38 | 1926284_._3_._peg_._900 and 1926284_._3_._peg_._904 | -
rxn05347_c: Acyl-[acyl-carrier-protein]:malonyl-[acyl-carrier-protein] C-acyltransferase (decarboxylating) | Malonyl-acyl-carrierprotein- + Acetyl-ACP → CO2 + Acetoacetyl-ACP + ACP | cytosol | 2.3.1.179, 2.3.1.180, 2.3.1.41 | 1926284_._3_._peg_._900 and 1926284_._3_._peg_._904 | -
rxn05350_c: hexanoyl-[acyl-carrier protein]:malonyl-[acyl-carrier-protein] C-acyltransferase (decarboxylating) | H+ + Hexanoyl-ACP + Malonyl-acyl-carrierprotein- → CO2 + 3-oxooctanoyl-acp + ACP | cytosol | 2.3.1.179, 2.3.1.180, 2.3.1.41 | 1926284_._3_._peg_._900 and 1926284_._3_._peg_._904 | -
rxn05348_c: Decanoyl-[acyl-carrier protein]:malonyl-[acyl-carrier-protein] C-acyltransferase (decarboxylating) | Decanoyl-ACP + Malonyl-acyl-carrierprotein- → CO2 + 3-oxododecanoyl-acp + ACP | cytosol | 2.3.1.179, 2.3.1.180, 2.3.1.41 | 1926284_._3_._peg_._900 and 1926284_._3_._peg_._904 | -
rxn05344_c: Tetradecanoyl-[acyl-carrier protein]:malonyl-[acyl-carrier-protein] C-acyltransferase (decarboxylating) | Myristoyl-ACP + Malonyl-acyl-carrierprotein- → CO2 + 3-oxohexadecanoyl-acp + ACP | cytosol | 2.3.1.179, 2.3.1.180, 2.3.1.41 | 1926284_._3_._peg_._900 and 1926284_._3_._peg_._904 | -
rxn05343_c: Octanoyl-[acyl-carrier protein]:malonyl-[acyl-carrier-protein] C-acyltransferase (decarboxylating) | Octanoyl-ACP + Malonyl-acyl-carrierprotein- → CO2 + 3-oxodecanoyl-acp + ACP | cytosol | 2.3.1.179, 2.3.1.180, 2.3.1.41 | 1926284_._3_._peg_._900 and 1926284_._3_._peg_._904 | -
rxn05327_c: Decanoyl-[acyl-carrier protein]:malonyl-CoA C-acyltransferase(decarboxylating, oxoacyl- and enoyl-reducing) | NADH + 2 H+ + (2E)-Decenoyl-[acp] → NAD + Decanoyl-ACP | cytosol | 1.3.1.9, 2.3.1.86 | 1926284_._3_._peg_._910 | -
rxn05322_c: Butyryl-[acyl-carrier protein]:malonyl-CoA C-acyltransferase(decarboxylating, oxoacyl- and enoyl-reducing) | NADH + 2 H+ + But-2-enoyl-[acyl-carrier protein] → NAD + Butyryl-ACP | cytosol | 1.3.1.9, 2.3.1.86 | 1926284_._3_._peg_._910 | -
rxn07579_c: rxn07579 | NADH + H+ + (2E)-Octadecenoyl-[acp] ⇌ NAD + Stearoyl-[acyl-carrier protein] | cytosol | 1.3.1.-, 1.3.1.9 | 1926284_._3_._peg_._910 | -
rxn05325_c: Octanoyl-[acyl-carrier protein]:malonyl-CoA C-acyltransferase(decarboxylating, oxoacyl- and enoyl-reducing) | NADH + H+ + (2E)-Octenoyl-[acp] → NAD + Octanoyl-ACP | cytosol | 1.3.1.9, 2.3.1.86 | 1926284_._3_._peg_._910 | -
rxn05328_c: Hexadecanoyl-[acyl-carrier protein]:malonyl-CoA C-acyltransferase(decarboxylating, oxoacyl- and enoyl-reducing) | NADH + H+ + (2E)-Hexadecenoyl-[acp] → NAD + hexadecanoyl-acp | cytosol | 1.3.1.9, 2.3.1.86 | 1926284_._3_._peg_._910 | -
rxn05323_c: Tetradecanoyl-[acyl-carrier protein]:malonyl-CoA C-acyltransferase(decarboxylating, oxoacyl- and enoyl-reducing) | NADH + 2 H+ + (2E)-Tetradecenoyl-[acp] → NAD + Myristoyl-ACP | cytosol | 1.3.1.9, 2.3.1.86 | 1926284_._3_._peg_._910 | -
rxn05326_c: Hexanoyl-[acyl-carrier protein]:malonyl-CoA C-acyltransferase(decarboxylating, oxoacyl- and enoyl-reducing) | NADH + H+ + (2E)-Hexenoyl-[acp] → NAD + Hexanoyl-ACP | cytosol | 1.3.1.9, 2.3.1.86 | 1926284_._3_._peg_._910 | -

Genes: 1926284_._3_._peg_._900, 1926284_._3_._peg_._904, 1926284_._3_._peg_._910, 1926284_._3_._peg_._902